Glycine biosynthesis in Zoogloea dura

Class: Amino-acid biosynthesis. Proteins placed by automatic annotation (unreviewed entries).

Sub-pathway: glycine from L-serine
Step 1 of 1: glycine hydroxymethyltransferase (EC 2.1.2.1). Genes: glyA (HHL15_07565, A0A848G3I7), glyA (HHL15_25620, A0A848GAF3)
  (6R)-5,10-methylene-5,6,7,8-tetrahydrofolate + glycine + H2O = (6S)-5,6,7,8-tetrahydrofolate + L-serine [RHEA:15481]
